# Protein biosynthesis > ribosome biogenesis > large ribosomal subunit (LSU) > LSU proteome > component RPL4

Organism: Populus trichocarpa
Source: MapMan bin assignment (PLAZA 5.0)

Genes assigned to this bin (3):
- LOC7465290 (60S ribosomal protein L4)
- LOC18100242 (60S ribosomal protein L4)
- LOC18100240 (60S ribosomal protein L4)

Identifier: 17.1.2.1.2
Parent bin: Protein biosynthesis > ribosome biogenesis > large ribosomal subunit (LSU) > LSU proteome
